Organism: Adlercreutzia hattorii. Proteins placed by automatic annotation (unreviewed entries).

Member: molybdopterin molybdotransferase (EC 2.10.1.1). Genes: moeA (ADCFC_06760, A0A6F8SIT0)
  adenylyl-molybdopterin + molybdate = Mo-molybdopterin + AMP + H(+) [RHEA:35047]
Member: GTP 3',8-cyclase (EC 4.1.99.22). Genes: moaA (ADCFC_08600, A0A6F8SJL0)
  GTP + AH2 + S-adenosyl-L-methionine = (8S)-3',8-cyclo-7,8-dihydroguanosine 5'-triphosphate + 5'-deoxyadenosine + L-methionine + A + H(+) [RHEA:49576]
Member: cyclic pyranopterin monophosphate synthase (EC 4.6.1.17). Genes: moaC (ADCFC_08610, A0A6F8SJM4)
  (8S)-3',8-cyclo-7,8-dihydroguanosine 5'-triphosphate = cyclic pyranopterin phosphate + diphosphate [RHEA:49580]

Pathway: molybdopterin biosynthesis (cofactor biosynthesis) in Adlercreutzia hattorii.
